MapMan bin: Cytoskeleton organisation > microtubular network > Kinesin microtubule-based motor protein activities > motor protein (Kinesin-14)
Species: Solanum lycopersicum
Database: MapMan bin assignment (PLAZA 5.0)
Identifier: 20.1.3.12
Parent bin: Cytoskeleton organisation > microtubular network > Kinesin microtubule-based motor protein activities

Genes assigned to this bin (14):
- Solyc01g098980.4
- Solyc12g005250.2
- LOC101264158 (kinesin-like protein KIN-14I)
- Solyc04g016080.2
- LOC101260250 (kinesin-like protein KIN-14N)
- LOC101249021 (kinesin-like protein KIN-14U)
- LOC101264370 (kinesin-like protein KIN-14I)
- LOC101255070 (kinesin-like protein KIN-14Q)
- Solyc11g010560.3
- LOC101268475 (kinesin-like protein KIN-14I)
- LOC101265093 (kinesin-like protein KIN-14R)
- LOC101261343 (kinesin-like protein KIN-14F)
- Solyc06g069130.4
- LOC101267960 (kinesin-like protein KIN-14E)
